EMBL GEMs Halodesulfovibrio aestuarii DSM 10141: Transport
Organism: Halodesulfovibrio aestuarii DSM 10141
49 reactions and 50 genes.
The model file names no subsystems; reactions are grouped by the subsystem or pathway that their identifiers have in BiGG, VMH, KEGG or MetaCyc, so a group may be only a fragment of its pathway.

- H+ [extracellular space] + 2-Phosphoglycolate [extracellular space] <=> 2-Phosphoglycolate [cytosol] + H+ [cytosol]. 2 Phosphoglycolate transport inout via proton symport, no gene assigned.
- ATP [cytosol] + H2O [cytosol] + L-Alanine [extracellular space] => ADP [cytosol] + L-Alanine [cytosol] + H+ [cytosol] + Phosphate [cytosol]. L-alanine transport via ABC system, encoded by WP_019999804.1 and WP_020000014.1 and WP_020000016.1 and WP_020000017.1 and WP_027361328.1.
- L-Asparagine [extracellular space] + H+ [extracellular space] <=> L-Asparagine [cytosol] + H+ [cytosol]. L asparagine reversible transport via proton symport, no gene assigned.
- L-Aspartate [extracellular space] + H+ [extracellular space] <=> L-Aspartate [cytosol] + H+ [cytosol]. L aspartate reversible transport via proton symport, encoded by WP_019999480.1.
- ATP [cytosol] + Cadmium [cytosol] + H2O [cytosol] => ADP [cytosol] + H+ [cytosol] + Phosphate [cytosol] + Cadmium [extracellular space]. Cadmium transport out via ABC system (EC 3.6.3.46), encoded by WP_027361873.1.
- ATP [cytosol] + H2O [cytosol] + Choline sulfate [extracellular space] => ADP [cytosol] + H+ [cytosol] + Phosphate [cytosol] + Choline sulfate [cytosol]. Choline sulfate transport in via ABC system, no gene assigned.
- Citrate [extracellular space] + H+ [extracellular space] + Nickel [extracellular space] => Citrate [cytosol] + H+ [cytosol] + Nickel [cytosol]. Citrate transport in via Ni complex, no gene assigned.
- ATP [cytosol] + Cu2+ [cytosol] + H2O [cytosol] => ADP [cytosol] + H+ [cytosol] + Phosphate [cytosol] + Cu2+ [extracellular space]. Copper export via ATPase (EC 3.6.3.4), encoded by WP_081662935.1.
- D-Alanine [extracellular space] + H+ [extracellular space] <=> D-Alanine [cytosol] + H+ [cytosol]. D-alanine transport via proton symport, encoded by WP_019999840.1.
- H+ [extracellular space] + D-Serine [extracellular space] <=> H+ [cytosol] + D-Serine [cytosol]. D-serine transport via proton symport, encoded by WP_019999840.1.
- ATP [cytosol] + H2O [cytosol] + Fe2+ [extracellular space] => ADP [cytosol] + Fe2+ [cytosol] + H+ [cytosol] + Phosphate [cytosol]. Iron (II) transport via ABC system, encoded by WP_027361770.1 or (WP_019999673.1 and WP_027361770.1).
- Phosphoenolpyruvate [cytosol] + D-Fructose [extracellular space] => D-Fructose 1-phosphate [cytosol] + Pyruvate [cytosol]. D-fructose transport via PEP:Pyr PTS, encoded by WP_020001823.1 or (WP_020000358.1 and WP_020001823.1 and WP_027361717.1).
- ATP [cytosol] + H2O [cytosol] + L-Glutamine [extracellular space] => ADP [cytosol] + L-Glutamine [cytosol] + H+ [cytosol] + Phosphate [cytosol]. L-glutamine transport via ABC system (EC 3.6.3.21), encoded by (WP_020001084.1 and WP_020001085.1 and WP_026364727.1) or (WP_019999727.1 and WP_020001286.1 and WP_027361203.1 and WP_027361794.1).
- ATP [cytosol] + H2O [cytosol] + L-Glutamate [extracellular space] => ADP [cytosol] + L-Glutamate [cytosol] + H+ [cytosol] + Phosphate [cytosol]. L-glutamate transport via ABC system (EC 3.6.3.21), encoded by WP_020001177.1 and WP_026364727.1.
- L-Glutamate [extracellular space] + H+ [extracellular space] <=> L-Glutamate [cytosol] + H+ [cytosol]. L glutamate transport via proton symport  reversible, encoded by WP_019999480.1.
- L-Glutamate [extracellular space] + Sodium [extracellular space] => L-Glutamate [cytosol] + Sodium [cytosol]. Na+/glutamate symport, encoded by WP_019999480.1.
- Glycerol 3-phosphate [extracellular space] + H+ [extracellular space] => Glycerol 3-phosphate [cytosol] + H+ [cytosol]. Glycerol 3 phosphate transport in via proton symport, encoded by WP_027361044.1.
- Glycine betaine [extracellular space] + H+ [extracellular space] <=> Glycine betaine [cytosol] + H+ [cytosol]. Glycine betaine transport via proton symport, reversible, encoded by WP_020000985.1.
- Phosphate [cytosol] + Glycerol 3-phosphate [extracellular space] => Glycerol 3-phosphate [cytosol] + Phosphate [extracellular space]. Glycerol-3-phosphate : phosphate antiporter, encoded by WP_027361044.1.
- H+ [extracellular space] + L-Histidine [extracellular space] <=> H+ [cytosol] + L-Histidine [cytosol]. L histidine reversible transport via proton symport, encoded by WP_020000783.1.
- Indole 3 acetaldehyde [cytosol] <=> Indole 3 acetaldehyde [extracellular space]. Indoleacetaldehyde transport  extracellular, no gene assigned.
- ATP [cytosol] + H2O [cytosol] + L-Isoleucine [extracellular space] => ADP [cytosol] + H+ [cytosol] + L-Isoleucine [cytosol] + Phosphate [cytosol]. L-isoleucine transport via ABC system, encoded by WP_019999804.1 and WP_020000014.1 and WP_020000016.1 and WP_020000017.1 and WP_027361328.1.
- H+ [extracellular space] + Myo-Inositol [extracellular space] <=> H+ [cytosol] + Myo-Inositol [cytosol]. Inositol transport in via proton symport, no gene assigned.
- Potassium [extracellular space] => Potassium [cytosol]. Potassium transport via uniport (facilitated diffusion), encoded by WP_027361372.1.
- ATP [cytosol] + H2O [cytosol] + L-Leucine [extracellular space] => ADP [cytosol] + H+ [cytosol] + L-Leucine [cytosol] + Phosphate [cytosol]. L-leucine transport via ABC system, encoded by WP_019999804.1 and WP_020000014.1 and WP_020000016.1 and WP_020000017.1 and WP_027361328.1.
- L-Lysine [cytosol] + H+ [extracellular space] => H+ [cytosol] + L-Lysine [extracellular space]. L lysine transport out via proton antiport reversible, encoded by WP_027361517.1.
- L-Lactate [cytosol] + Sodium [cytosol] + 2 H+ [extracellular space] + L-Malate [extracellular space] => 2 H+ [cytosol] + L-Malate [cytosol] + L-Lactate [extracellular space] + Sodium [extracellular space]. Malate HNa lactate antiporter, encoded by WP_027362025.1.
- L-Malate [extracellular space] + Sodium [extracellular space] => L-Malate [cytosol] + Sodium [cytosol]. Namalate symporter, encoded by WP_051177225.1.
- ATP [cytosol] + H2O [cytosol] + L Methionine S oxide [extracellular space] => ADP [cytosol] + H+ [cytosol] + Phosphate [cytosol] + L Methionine S oxide [cytosol]. L methionine S oxide transport via ABC system, no gene assigned.
- Magnesium [extracellular space] => Magnesium [cytosol]. Magnesium transport in/out via permease (no H+), encoded by WP_020000084.1 or WP_020002101.1.
- H+ [periplasm] + Undecaprenyl diphosphate galactose-rhamnose-mannose-abequose-acetyl [cytosol] => H+ [cytosol] + Undecaprenyl diphosphate galactose-rhamnose-mannose-abequose-acetyl [periplasm]. O-antigen unit (O5) translocase, no gene assigned.
- Undecaprenyl diphosphate galactose-rhamnose-mannose-abequose-acetyl [periplasm] => Undecaprenyl diphosphate galactose-rhamnose-mannose-abequose-acetyl [extracellular space]. O-antigen unit (O5) translocase, no gene assigned.
- H+ [periplasm] + Octadecanoate (n-C18:0) [periplasm] => H+ [cytosol] + Octadecanoate (n-C18:0) [cytosol]. Octadecanoate transport via proton symport, encoded by WP_051176949.1.
- H+ [periplasm] + Octadecenoate (n-C18:1) [periplasm] => H+ [cytosol] + Octadecenoate (n-C18:1) [cytosol]. Octadecenoate transport via proton symport, encoded by WP_051176949.1.
- H+ [extracellular space] + Phenylacetic acid [extracellular space] <=> H+ [cytosol] + Phenylacetic acid [cytosol]. PACt2r, no gene assigned.
- ATP [cytosol] + H2O [cytosol] + Phosphate [extracellular space] => ADP [cytosol] + H+ [cytosol] + 2 Phosphate [cytosol]. Phosphate transport via ABC system (EC 3.6.3.27), encoded by WP_019999482.1 or WP_027360935.1 or (WP_019999482.1 and WP_020000261.1 and WP_027361761.1 and WP_027361762.1).
- 3 Sodium [extracellular space] + Phosphate [extracellular space] => 3 Sodium [cytosol] + Phosphate [cytosol]. Phosphate transport in/out via three Na+ symporter, encoded by WP_020001043.1.
- ATP [cytosol] + H2O [cytosol] + L-Proline [extracellular space] => ADP [cytosol] + H+ [cytosol] + Phosphate [cytosol] + L-Proline [cytosol]. L-proline transport via ABC system, encoded by WP_020000048.1 and WP_020000049.1 and WP_020000050.1.
- H+ [extracellular space] + O-Phospho-L-serine [extracellular space] <=> H+ [cytosol] + O-Phospho-L-serine [cytosol]. O Phospho L serine transport in via proton symport, no gene assigned.
- ATP [cytosol] + H2O [cytosol] + D-Ribose [extracellular space] => ADP [cytosol] + H+ [cytosol] + Phosphate [cytosol] + D-Ribose [cytosol]. D-ribose transport via ABC system (EC 3.6.3.17), encoded by WP_027361360.1 and WP_027361361.1 and WP_027361362.1 and WP_027361363.1.
- H+ [extracellular space] + Shikimate [extracellular space] <=> H+ [cytosol] + Shikimate [cytosol]. SKMt2, no gene assigned.
- H+ [extracellular space] + Sulfate [extracellular space] => H+ [cytosol] + Sulfate [cytosol]. Sulfate transport in via proton symport, encoded by WP_027361671.1 or WP_034603482.1.
- H+ [periplasm] + Spermidine [periplasm] => H+ [cytosol] + Spermidine [cytosol]. Spermidine transport in via proton symport, no gene assigned.
- Sulfur [extracellular space] <=> Sulfur [cytosol]. Sulfur diffusion, spontaneous (no gene).
- Succinate [cytosol] + L-tartrate [extracellular space] <=> L-tartrate [cytosol] + Succinate [extracellular space]. Tartrate/succinate antiporter, encoded by WP_020001880.1.
- H+ [extracellular space] + L-Tyrosine [extracellular space] <=> H+ [cytosol] + L-Tyrosine [cytosol]. L tyrosine reversible transport via proton symport, encoded by WP_027361603.1.
- H+ [extracellular space] + Uracil [extracellular space] => H+ [cytosol] + Uracil [cytosol]. Uracil transport in via proton symport, encoded by WP_034604239.1.
- H+ [extracellular space] + Urate [extracellular space] <=> H+ [cytosol] + Urate [cytosol]. Urate permease, no gene assigned.
- ATP [cytosol] + H2O [cytosol] + L-Valine [extracellular space] => ADP [cytosol] + H+ [cytosol] + Phosphate [cytosol] + L-Valine [cytosol]. L-valine transport via ABC system, encoded by WP_019999804.1 and WP_020000014.1 and WP_020000016.1 and WP_020000017.1 and WP_027361328.1.